Degradation of flavonoids - Pseudomonas asturiensis
KEGG pathway past00946
Organism: Pseudomonas asturiensis (Prokaryotes > Bacteria > other Gammaproteobacteria > Pseudomonas)
Genes are placed on KEGG's reference pathway by orthology. The organism may not use every step.
Class: Metabolism > Biosynthesis of other secondary metabolites

## Reactions
- Naringenin <=> 5,7,8-Trihydroxy-2-(4-hydroxyphenyl)-2,3-dihydro-4H-chromen-4-one (R13074). Catalysed by naringenin degradation protein FdeD: N015_12815; naringenin degradation protein FdeE: N015_12890.
- 5,7,8-Trihydroxy-2-(4-hydroxyphenyl)-2,3-dihydro-4H-chromen-4-one <=> (2E,4E)-2,4-Dihydroxy-4-[6-(4-hydroxyphenyl)-2,4-dioxodihydro-2H-pyran-3(4H)-ylidene]but-2-enoate (R13075). Catalysed by naringenin degradation protein FdeC: N015_12810; naringenin degradation protein FdeH: N015_12845.
- (2E,4E)-2,4-Dihydroxy-4-[6-(4-hydroxyphenyl)-2,4-dioxodihydro-2H-pyran-3(4H)-ylidene]but-2-enoate => Oxaloacetate + 5-(4-Hydroxyphenyl)-3-oxovalero-delta-lactone. (2E,4E)-2,4-Dihydroxy-4-[6-(4-hydroxyphenyl)-2,4-dioxodihydro-2H-pyran-3(4H)-ylidene]but-2-enoate + H2O <=> 5-(4-Hydroxyphenyl)-3-oxovalero-delta-lactone + Oxaloacetate (R13076). Catalysed by naringenin degradation protein FdeJ: N015_12855.
- 5-(4-Hydroxyphenyl)-3-oxovalero-delta-lactone => 5-Hydroxy-5-(4-hydroxyphenyl)-3-oxopentanoate. 5-(4-Hydroxyphenyl)-3-oxovalero-delta-lactone + H2O <=> 5-Hydroxy-5-(4-hydroxyphenyl)-3-oxopentanoate (R13077). Catalysed by naringenin degradation protein FdeB: N015_12800.
- 5-Hydroxy-5-(4-hydroxyphenyl)-3-oxopentanoate => 4-Hydroxy-4-(4-hydroxyphenyl)-butan-2-one. 5-Hydroxy-5-(4-hydroxyphenyl)-3-oxopentanoate <=> 4-Hydroxy-4-(4-hydroxyphenyl)-butan-2-one + CO2 (R13078). Catalysed by naringenin degradation protein FdeI: N015_12850.
- 4-Hydroxy-4-(4-hydroxyphenyl)-butan-2-one => 4-Hydroxycinnamoylmethane. 4-Hydroxy-4-(4-hydroxyphenyl)-butan-2-one <=> 4-Hydroxycinnamoylmethane + H2O (R13079). Catalysed by naringenin degradation protein FdeI: N015_12850.
- Daidzin => Daidzein. Daidzin + H2O <=> Daidzein + beta-D-Glucose (R13051, EC 3.2.1.21). Catalysed by beta-glucosidase: N015_11335, bglX (N015_21125).
- Genistin => Genistein. Genistin + H2O <=> Genistein + beta-D-Glucose (R13052, EC 3.2.1.21). Catalysed by beta-glucosidase: N015_11335, bglX.
- Isoquercitrin => Quercetin. Isoquercitrin + H2O <=> Quercetin + beta-D-Glucose (R13065, EC 3.2.1.21). Catalysed by beta-glucosidase: N015_11335, bglX.
- Naringenin 7-O-beta-D-glucoside => Naringenin. Naringenin 7-O-beta-D-glucoside + H2O <=> Naringenin + beta-D-Glucose (R13081, EC 3.2.1.21). Catalysed by beta-glucosidase: N015_11335, bglX.
